DUMP biosynthesis in Zootermopsis nevadensis

Class: Pyrimidine metabolism. Proteins placed by automatic annotation (unreviewed entries).

Sub-pathway: dUMP from dCTP (dUTP route)
Step 2 of 2: dUTP diphosphatase (EC 3.6.1.23). Genes: L798_03419 (A0A067QIQ6)
  dUTP + H2O = dUMP + diphosphate + H(+) [RHEA:10248]
